S-adenosyl-L-methionine biosynthesis in Erythrobacter sanguineus

Class: Amino-acid biosynthesis. Proteins placed by automatic annotation (unreviewed entries).

Other members. Genes: SAMN02745193_01619 (A0A1M7SG09)
